L-kynurenine degradation in Pimelobacter simplex

Class: Amino-acid degradation. Proteins placed by automatic annotation (unreviewed entries).

Sub-pathway: L-alanine and anthranilate from L-kynurenine
Step 1 of 1: kynureninase (EC 3.7.1.3). Genes: KR76_14545 (A0A0A1DM15)
  3-hydroxy-L-kynurenine + H2O = 3-hydroxyanthranilate + L-alanine + H(+) [RHEA:25143]
  L-kynurenine + H2O = anthranilate + L-alanine + H(+) [RHEA:16813]
